Fatty Acid Metabolism in Kangiella geojedonensis YCS 5
Subsystem of EMBL GEMs Kangiella geojedonensis YCS 5, a genome-scale metabolic model of Kangiella geojedonensis YCS 5. It holds 6 reactions and 5 genes.
The model file names no subsystems; reactions are grouped by the subsystem or pathway that their identifiers have in BiGG, VMH, KEGG or MetaCyc, so a group may be only a fragment of its pathway.

1. Palmitoyl CoA desaturase  n C160CoA   n C161CoA, EC 1.14.19.1
   H+ + NADPH + O2 + Palmitoyl-CoA (n-C16:0CoA) → 2 H2O + Hexadecenoyl-CoA (n-C16:1CoA) + NADP+  (cytosol)
   Genes: WP_046561264.1

2. Stearoyl CoA desaturase  n C180CoA   n C181CoA, EC 1.14.19.1
   H+ + NADPH + O2 + Stearoyl-CoA (n-C18:0CoA) → 2 H2O + NADP+ + Octadecenoyl-CoA (n-C18:1CoA)  (cytosol)
   Genes: WP_046561264.1

3. Fatty acid oxidation (tetradecanoate)
   ATP + 7 CoA + 6 FAD + 6 H2O + 6 NAD+ + Tetradecanoate (n-C14:0) → 7 Acetyl-CoA + AMP + 6 FADH2 + 6 H+ + 6 NADH + Diphosphate  (cytosol)
   Genes: WP_046560253.1 and WP_046560254.1 and WP_046561105.1 and WP_046561196.1

4. Fatty acid oxidation (n-C16:0)
   ATP + 8 CoA + 7 FAD + 7 H2O + Hexadecanoate (n-C16:0) + 7 NAD+ → 8 Acetyl-CoA + AMP + 7 FADH2 + 7 H+ + 7 NADH + Diphosphate  (cytosol)
   Genes: WP_046560253.1 and WP_046560254.1 and WP_046561105.1 and WP_046561196.1

5. Fatty acid oxidation (octadecanoate)
   ATP + 9 CoA + 8 FAD + 8 H2O + 8 NAD+ + Octadecanoate (n-C18:0) → 9 Acetyl-CoA + AMP + 8 FADH2 + 8 H+ + 8 NADH + Diphosphate  (cytosol)
   Genes: WP_046560253.1 and WP_046560254.1 and WP_046561105.1 and WP_046561196.1

6. PLCD
   H2O + Phosphatidyl 1D myo inositol → 1,2-Diacyl-sn-glycerol (dihexadecanoyl, n-C16:0) + H+ + 1D-myo-Inositol 1-phosphate  (cytosol)